Organism: Flavobacterium johnsoniae. Proteins placed by automatic annotation (unreviewed entries).

Sub-pathway: D-alanine from L-alanine
Step 1 of 1: alanine racemase (EC 5.1.1.1). Genes: BKM63_07555 (A0A1J7CAJ0)
  L-alanine = D-alanine [RHEA:20249]

Pathway: D-alanine biosynthesis (amino-acid biosynthesis) in Flavobacterium johnsoniae.
